diclofenac pharmacodynamics pathway
Mus musculus, Rat Genome Database Pathway Ontology annotations

The pathway of diclofenac-target interaction and of the biochemical or physiological responses to drug. The drug is used for the treatment of various joint diseases and in pain management. Genetic variations can cause differences in the response of the organism to the drug.

Identifier: PW:0002087
Parent terms: is a diclofenac drug pathway
Evidence codes: ISO sequence orthology

Genes annotated directly: ISO from SMPDB (28):
- Ggt1 (gamma-glutamyltransferase 1)
- Ltc4s (leukotriene C4 synthase)
- Cyp2c29 (cytochrome P450, family 2, subfamily c, polypeptide 29)
- Cyp2b10 (cytochrome P450, family 2, subfamily b, polypeptide 10)
- Alox15 (arachidonate 15-lipoxygenase)
- Tbxas1 (thromboxane A synthase 1, platelet)
- Alox8 (arachidonate 8-lipoxygenase)
- Cyp2e1 (cytochrome P450, family 2, subfamily e, polypeptide 1)
- Ptges (prostaglandin E synthase)
- Alox12b (arachidonate 12-lipoxygenase, 12R type)
- Cyp4a31 (cytochrome P450, family 4, subfamily a, polypeptide 31)
- Ptgs1 (prostaglandin-endoperoxide synthase 1)
- Cbr1 (carbonyl reductase 1)
- Cyp2j9 (cytochrome P450, family 2, subfamily j, polypeptide 9)
- Lta4h (leukotriene A4 hydrolase)
- Alox12 (arachidonate 12-lipoxygenase)
- Ptgds (prostaglandin D2 synthase (brain))
- Akr1c18 (aldo-keto reductase family 1, member C18)
- Ephx2 (epoxide hydrolase 2, cytoplasmic)
- Cyp2u1 (cytochrome P450, family 2, subfamily u, polypeptide 1)
- Cyp4f13 (cytochrome P450, family 4, subfamily f, polypeptide 13)
- Cyp4f16 (cytochrome P450, family 4, subfamily f, polypeptide 16)
- Prxl2b (peroxiredoxin like 2B)
- Cyp4f18 (cytochrome P450, family 4, subfamily f, polypeptide 18)
- Ptgis (prostaglandin I2 (prostacyclin) synthase)
- Ptgs2 (prostaglandin-endoperoxide synthase 2)
- Alox5 (arachidonate 5-lipoxygenase)
- Gpx1 (glutathione peroxidase 1)
